AMP biosynthesis via salvage pathway in Methanohalophilus euhalobius

Class: Purine metabolism. Proteins placed by automatic annotation (unreviewed entries).

Sub-pathway: AMP from ADP
Step 1 of 1: adenylate kinase (EC 2.7.4.3). Genes: adk (SAMN06295989_102152, A0A285EXE0)
  AMP + ATP = 2 ADP [RHEA:12973]
